# SEMA3A
Organism: Homo sapiens
Modification: phosphorylation
Evidence: text mining, prediction, high-throughput screens or automatic expansion of pathway diagrams; not curated as such by hand; the effect may be indirect
Protein name: Semaphorin-3A

Proteins and sites reported downstream:
CDK5: Tyr15 [REACH, Sparser; PMID 12372285]
DPYSL2: Thr509 [REACH; PMID 16230462]; Ser522 [REACH, Sparser; PMID 16230462, 24416616]